Methane metabolism in unclassified Lachnospiraceae (metagenomic species pangenome msp_1991)
Subsystem of Gut microbiome atlas model msp_1991, a genome-scale metabolic model of unclassified Lachnospiraceae (metagenomic species pangenome msp_1991). It holds 4 reactions.
The model file names no subsystems; reactions are grouped by the subsystem or pathway that their identifiers have in BiGG, VMH, KEGG or MetaCyc, so a group may be only a fragment of its pathway.

1. S-(hydroxymethyl)glutathione dehydrogenase, EC 1.1.1.284
   NAD + S-(Hydroxymethyl)glutathione → NADH + H+ + S-Formylglutathione  (cytosol)

2. ATP:D-fructose-6-phosphate 1-phosphotransferase, EC 2.7.1.11
   ATP + D-fructose-6-phosphate → ADP + D-fructose-1,6-bisphosphate  (cytosol)

3. D-Fructose-1,6-bisphosphate 1-phosphohydrolase, EC 3.1.3.11
   H2O + D-fructose-1,6-bisphosphate → Phosphate + H+ + D-fructose-6-phosphate  (cytosol)

4. D-Fructose-1,6-bisphosphate D-glyceraldehyde-3-phosphate-lyase, EC 4.1.2.13
   D-fructose-1,6-bisphosphate ⇌ Glycerone-phosphate + Glyceraldehyde3-phosphate  (cytosol)